AGORA2 Lactobacillus pobuzihii E100301 KCTC 13174: Cell wall biosynthesis
Organism: Lactobacillus pobuzihii E100301 KCTC 13174
47 reactions and 22 genes.
Reactions are grouped by the subsystem they have in other AGORA2 strains.

reaction | equation | compartment | EC | gene rule | PMID
CDP-glycerol polyglycerophosphate glycerophosphotransferase | N-Acetyl-beta-D-mannosaminyl-1,4-N-acetyl-D- glucosaminyldiphosphoundecaprenol + 45 CDPglycerol ⇌ 45 CMP + 45 H+ + Prenol-45n teichoic acid | cytoplasm | - | (LACPOB_RS0106960 or LACPOB_RS0101915) and LACPOB_RS0101905 | -
D-alanine-polyphosphoribitol ligase | 45 D-alanine + 45 ATP + Prenol-45n teichoic acid → 45 AMP + 45 H2O + 45 Diphosphate + Prenol-45n teichoic acid-alanine substituted | cytoplasm | - | - | -
Teichoic acid D-alanine substituted export | Peptidoglycan polymer (n-1 subunits) + Prenol-45n teichoic acid-alanine substituted ⇌ glycerol teichoic acid (n=45), linked, D-ala substituted + Undecaprenyl phosphate | cytoplasm | - | LACPOB_RS0101900 and LACPOB_RS11560 | -
UDP-N-acetylglucosamine:undecaprenylphosphate N-acetylglucosamine -1-phosphate transferase | UDP-N-acetyl-alpha-D-glucosamine(2-) + Undecaprenyl phosphate → UMP + Undecaprenyl diphospho N-acetyl-glucosamine | cytoplasm | 2.7.8.33 | LACPOB_RS0103115 | -
Minor teichoic acid synthesis (n=30) | H2O + 30 UDP-N-acetyl-D-galactosamine(2-) + 30 UDPglucose ⇌ minor teichoic acid (acetylgalactosamine glucose phosphate, n=30) + 30 UDP + 30 UMP | cytoplasm | - | - | -
teichuronic acid n=45 unlinked GalNAc-GlcA repeated | 45 UDP-N-acetyl-D-galactosamine(2-) + 45 UDP-D-glucuronate ⇌ 45 H+ + teichuronic acid (GlcA + GalNac, 45 repeating unit) + 45 UDP + 45 UMP | cytoplasm | - | unknown gene and LACPOB_RS0101800 and unknown genes | -
phospho-N-acetylmuramoyl-pentapeptide-transferase (gamma-glutamate) | UDP-N-acetylmuramoyl-L-alanyl-gamma-D-glutamyl-L-lysyl-D-alanyl-D-alanine + Undecaprenyl phosphate → Undecaprenyl-diphospho-N-acetylmuramoyl-L-alanyl-gamma-D-glutamyl-L-lysyl-D-alanyl-D-alanine + UMP | cytoplasm | 2.7.8.13 | LACPOB_RS0107945 | -
UDP-N-acetylglucosamine-N-acetylmuramyl-(pentapeptide)pyrophosphoryl-undecaprenol N-acetylglucosamine transferase | Undecaprenyl-diphospho-N-acetylmuramoyl-L-alanyl-gamma-D-glutamyl-L-lysyl-D-alanyl-D-alanine + UDP-N-acetyl-alpha-D-glucosamine(2-) → H+ + Undecaprenyl-diphospho-N-acetylmuramoyl-(N-acetylglucosamine)-L-alanyl-gamma-D-glutamyl-L-lysyl-D-alanyl-D-alanine + UDP | cytoplasm | 2.4.1.227 | LACPOB_RS0107935 | -
glutamine synthetase (uaaGgla) | ATP + Ammonium + Undecaprenyl-diphospho-N-acetylmuramoyl-(N-acetylglucosamine)-L-alanyl-gamma-D-glutamyl-L-lysyl-D-alanyl-D-alanine → ADP + H+ + phosphate + Undecaprenyl-diphospho-N-acetylmuramoyl-(N-acetylglucosamine)-L-alanyl-D-isoglutaminyl-L-lysyl-D-alanyl-D-alanine | cytoplasm | 6.3.1.2 | LACPOB_RS0106520 | -
phospho-N-acetylmuramoyl-pentapeptide-transferase (meso-2,6-diaminopimelate) | Undecaprenyl phosphate + UDP-N-acetylmuramoyl-L-alanyl-D-glutamyl-meso-2,6-diaminopimeloyl-D-alanyl-D-alanine → Undecaprenyl-diphospho-N-acetylmuramoyl-L-alanyl-D-glutamyl-meso-2,6-diaminopimeloyl-D-alanyl-D-alanine + UMP | cytoplasm | 2.7.8.13 | LACPOB_RS0107945 | -
UDP-N-acetylglucosamine-N-acetylmuramyl-(pentapeptide)pyrophosphoryl-undecaprenol N-acetylglucosamine transferase | UDP-N-acetyl-alpha-D-glucosamine(2-) + Undecaprenyl-diphospho-N-acetylmuramoyl-L-alanyl-D-glutamyl-meso-2,6-diaminopimeloyl-D-alanyl-D-alanine → H+ + Undecaprenyl-diphospho-N-acetylmuramoyl-(N-acetylglucosamine)-L-ala-D-glu-meso-2,6-diaminopimeloyl-D-ala-D-ala + UDP | cytoplasm | 2.4.1.227 | LACPOB_RS0107935 | -
glutamine synthetase (uaagmda) | ATP + Ammonium + Undecaprenyl-diphospho-N-acetylmuramoyl-(N-acetylglucosamine)-L-ala-D-glu-meso-2,6-diaminopimeloyl-D-ala-D-ala → ADP + H+ + phosphate + Undecaprenyl-diphospho-N-acetylmuramoyl-(N-acetylglucosamine)-L-alanyl-D-glutaminyl-meso-2,6-diaminopimeloyl-D-alanyl-D-alanine | cytoplasm | 6.3.1.2 | LACPOB_RS0106520 | -
Peptidoglycan subunit synthesis | Peptidoglycan polymer (n-1 subunits) + H+ + Undecaprenyl-diphospho-N-acetylmuramoyl-(N-acetylglucosamine)-L-ala-D-glu-meso-2,6-diaminopimeloyl-D-ala-D-ala → Peptidoglycan polymer (n subunits) + CO2 + Undecaprenyl diphosphate | cytoplasm | - | LACPOB_RS0109985 or LACPOB_RS0107420 | -
undecaprenyl-diphosphatase | H2O + Undecaprenyl diphosphate → H+ + phosphate + Undecaprenyl phosphate | cytoplasm | 3.6.1.27 | LACPOB_RS0110380 | -
Teichoic acid glucose substituted export | Peptidoglycan polymer (n-1 subunits) + Prenol-45n teichoic acid-glucose substituted ⇌ glycerol teichoic acid (n=45), linked, glucose substituted + Undecaprenyl phosphate | cytoplasm | - | LACPOB_RS11560 and LACPOB_RS0101900 | -
Teichoic acid unsubstituted export | Peptidoglycan polymer (n-1 subunits) + Prenol-45n teichoic acid ⇌ glycerol teichoic acid (n=45), linked, unsubstituted + Undecaprenyl phosphate | cytoplasm | - | LACPOB_RS0101900 and LACPOB_RS11560 | -
Polyglycerol-phosphate alpha-glucosyltransferase | Prenol-45n teichoic acid + 45 UDPglucose ⇌ 45 H+ + Prenol-45n teichoic acid-glucose substituted + 45 UDP | cytoplasm | - | - | -
glucosamine-1-phosphate N-acetyltransferase | Acetyl-CoA + D-Glucosamine 1-phosphate → N-Acetyl-D-glucosamine 1-phosphate + CoA + H+ | cytoplasm | 2.3.1.157 | LACPOB_RS0100710 and LACPOB_RS0100710 | -
glutamine synthetase (uaaAgld) | ATP + Ammonium + Undecaprenyl-diphospho-N-acetylmuramoyl-(N-acetylglucosamine)-L-alanyl-D-glutamyl-L-lysyl-D-alanyl-D-alanine → ADP + H+ + phosphate + Undecaprenyl-diphospho-N-acetylmuramoyl-(N-acetylglucosamine)-L-alanyl-D-glutaminyl-L-lysyl-D-alanyl-D-alanine | cytoplasm | 6.3.1.2 | LACPOB_RS0106520 | -
Hexadecanoyl(palmitoyl)-glycerol-3-phosphate O-acyltransferase | Glycerol 3-phosphate + fa6coa,Iso-C16:0 CoA Isohexadecanoyl-CoA ⇌ 1-hexadecanoyl-sn-glycerol 3-phosphate + CoA | cytoplasm | - | LACPOB_RS0107235 and LACPOB_RS0106605 | -
phosphoglucosamine mutase | D-Glucosamine 1-phosphate ⇌ D-Glucosamine 6-phosphate | cytoplasm | 5.4.2.10 | LACPOB_RS0109315 or LACPOB_RS0109465 | -
Stearoyl-glycerol-3-phosphate O-acyltransferase | Glycerol 3-phosphate + Stearoyl-CoA (n-C18:0CoA) → 1-octadecanoyl-sn-glycerol 3-phosphate + CoA | cytoplasm | - | LACPOB_RS0106605 and LACPOB_RS0107235 | -
Tetradecanoyl-CoA(myristoyl)-glycerol-3-phosphate O-acyltransferase | Glycerol 3-phosphate + Tetradecanoyl-CoA (n-C14:0CoA) ⇌ 1-tetradecanoyl-sn-glycerol 3-phosphate + CoA | cytoplasm | - | LACPOB_RS0106605 and LACPOB_RS0107235 | -
myristoyl-lipoteichoic acid synthesis (n=24), linked, unsubstituted | 24 CDPglycerol + Diglucosyl-1,2 dimyristoylglycerol ⇌ 24 CMP + 24 H+ + Myristoyllipoteichoic acid (n=24), linked, unsubstituted | cytoplasm | 2.7.8.12 | LACPOB_RS0101905 | -
myristoyl-lipoteichoic acid synthesis (n=24), linked, N-acetylglucosamine substituted | Myristoyllipoteichoic acid (n=24), linked, unsubstituted + 24 UDP-N-acetyl-alpha-D-glucosamine(2-) ⇌ 24 H+ + Myristoyllipoteichoic acid (n=24), linked, N-acetyl-D-glucosamine + 24 UDP | cytoplasm | 2.7.8.- | LACPOB_RS0103115 | -
palmitoyl-lipoteichoic acid synthesis (n=24), linked, unsubstituted | 24 CDPglycerol + Diglucosyl-1,2 dipalmitoylglycerol ⇌ 24 CMP + 24 H+ + Palmitoyllipoteichoic acid (n=24), linked, unsubstituted | cytoplasm | 2.7.8.12 | LACPOB_RS0101905 | -
palmitoyl-lipoteichoic acid synthesis (n=24), linked, N-acetylglucosamine substituted | Palmitoyllipoteichoic acid (n=24), linked, unsubstituted + 24 UDP-N-acetyl-alpha-D-glucosamine(2-) ⇌ 24 H+ + Palmitoyllipoteichoic acid (n=24), linked, N-acetyl-D-glucosamine + 24 UDP | cytoplasm | 2.7.8.- | LACPOB_RS0103115 | -
stearoyl-lipoteichoic acid synthesis (n=24), linked, unsubstituted | 24 CDPglycerol + Diglucosyl-1,2 distearoylglycerol ⇌ 24 CMP + 24 H+ + Stearoyllipoteichoic acid (n=24), linked, unsubstituted | cytoplasm | 2.7.8.12 | LACPOB_RS0101905 | -
stearoyl-lipoteichoic acid synthesis (n=24), linked, N-acetylglucosamine substituted | Stearoyllipoteichoic acid (n=24), linked, unsubstituted + 24 UDP-N-acetyl-alpha-D-glucosamine(2-) ⇌ 24 H+ + Stearoyllipoteichoic acid (n=24), linked, N-acetyl-D-glucosamine + 24 UDP | cytoplasm | 2.7.8.- | LACPOB_RS0103115 | -
anteisopentadecanoyl-lipoteichoic acid synthesis (n=24), linked, unsubstituted | 24 CDPglycerol + Diglucosyl-1,2 dianteisopentadecanoylglycerol ⇌ Anteisopentadecanoyllipoteichoic acid (n=24), linked, unsubstituted + 24 CMP + 24 H+ | cytoplasm | 2.7.8.12 | LACPOB_RS0101905 | -
anteisopentadecanoyl-lipoteichoic acid synthesis (n=24), linked, N-acetylglucosamine substituted | Anteisopentadecanoyllipoteichoic acid (n=24), linked, unsubstituted + 24 UDP-N-acetyl-alpha-D-glucosamine(2-) ⇌ Anteisopentadecanoyllipoteichoic acid (n=24), linked, N-acetyl-D-glucosamine + 24 H+ + 24 UDP | cytoplasm | 2.7.8.- | LACPOB_RS0103115 | -
anteisoheptadecanoyl-lipoteichoic acid synthesis (n=24), linked, unsubstituted | 24 CDPglycerol + Diglucosyl-1,2 dianteisoheptadecanoylglycerol ⇌ Anteisoheptadecanoyllipoteichoic acid (n=24), linked, unsubstituted + 24 CMP + 24 H+ | cytoplasm | 2.7.8.12 | LACPOB_RS0101905 | -
anteisoheptadecanoyl-lipoteichoic acid synthesis (n=24), linked, N-acetylglucosamine substituted | Anteisoheptadecanoyllipoteichoic acid (n=24), linked, unsubstituted + 24 UDP-N-acetyl-alpha-D-glucosamine(2-) ⇌ Anteisoheptadecanoyllipoteichoic acid (n=24), linked, N-acetyl-D-glucosamine + 24 H+ + 24 UDP | cytoplasm | 2.7.8.- | LACPOB_RS0103115 | -
isotetradecanoyl-lipoteichoic acid synthesis (n=24), linked, unsubstituted | 24 CDPglycerol + Diglucosyl-1,2 diisotetradecanoylglycerol ⇌ 24 CMP + 24 H+ + Isotetradecanoyllipoteichoic acid (n=24), linked, unsubstituted | cytoplasm | 2.7.8.12 | LACPOB_RS0101905 | -
isotetradecanoyl-lipoteichoic acid synthesis (n=24), linked, N-acetylglucosamine substituted | Isotetradecanoyllipoteichoic acid (n=24), linked, unsubstituted + 24 UDP-N-acetyl-alpha-D-glucosamine(2-) ⇌ 24 H+ + Isotetradecanoyllipoteichoic acid (n=24), linked, N-acetyl-D-glucosamine + 24 UDP | cytoplasm | 2.7.8.- | LACPOB_RS0103115 | -
isopentadecanoyl-lipoteichoic acid synthesis (n=24), linked, unsubstituted | 24 CDPglycerol + Diglucosyl-1,2 diisopentadecanoylglycerol ⇌ 24 CMP + 24 H+ + Isopentadecanoyllipoteichoic acid (n=24), linked, unsubstituted | cytoplasm | 2.7.8.12 | LACPOB_RS0101905 | -
isopentadecanoyl-lipoteichoic acid synthesis (n=24), linked, N-acetylglucosamine substituted | Isopentadecanoyllipoteichoic acid (n=24), linked, unsubstituted + 24 UDP-N-acetyl-alpha-D-glucosamine(2-) ⇌ 24 H+ + Isopentadecanoyllipoteichoic acid (n=24), linked, N-acetyl-D-glucosamine + 24 UDP | cytoplasm | 2.7.8.- | LACPOB_RS0103115 | -
isohexadecanoyl-lipoteichoic acid synthesis (n=24), linked, unsubstituted | 24 CDPglycerol + Diglucosyl-1,2 diisohexadecanoylglycerol ⇌ 24 CMP + 24 H+ + Isohexadecanoyllipoteichoic acid (n=24), linked, unsubstituted | cytoplasm | 2.7.8.12 | LACPOB_RS0101905 | -
isohexadecanoyl-lipoteichoic acid synthesis (n=24), linked, N-acetylglucosamine substituted | Isohexadecanoyllipoteichoic acid (n=24), linked, unsubstituted + 24 UDP-N-acetyl-alpha-D-glucosamine(2-) ⇌ 24 H+ + Isohexadecanoyllipoteichoic acid (n=24), linked, N-acetyl-D-glucosamine + 24 UDP | cytoplasm | 2.7.8.- | LACPOB_RS0103115 | -
isoheptadecanoyl-lipoteichoic acid synthesis (n=24), linked, unsubstituted | 24 CDPglycerol + Diglucosyl-1,2 diisoheptadecanoylglycerol ⇌ 24 CMP + 24 H+ + Isoheptadecanoyllipoteichoic acid (n=24), linked, unsubstituted | cytoplasm | 2.7.8.12 | LACPOB_RS0101905 | -
isoheptadecanoyl-lipoteichoic acid synthesis (n=24), linked, N-acetylglucosamine substituted | Isoheptadecanoyllipoteichoic acid (n=24), linked, unsubstituted + 24 UDP-N-acetyl-alpha-D-glucosamine(2-) ⇌ 24 H+ + Isoheptadecanoyllipoteichoic acid (n=24), linked, N-acetyl-D-glucosamine + 24 UDP | cytoplasm | 2.7.8.- | LACPOB_RS0103115 | -
UDP-N-acetylenolpyruvoylglucosamine reductase | H+ + NADPH + UDP-N-acetyl-3-O-(1-carboxyvinyl)-D-glucosamine → NADP+ + UDP-N-acetylmuramate | cytoplasm | 1.1.1.158 | LACPOB_RS0109340 | -
UDP-N-acetylmuramoyl-L-alanine synthetase | L-alanine + ATP + UDP-N-acetylmuramate → ADP + H+ + phosphate + UDP-N-acetylmuramoyl-L-alanine | cytoplasm | 6.3.2.8 | LACPOB_RS0110050 | -
UDP-N-acetylmuramoyl-L-alanyl-D-glutamate synthetase | ATP + D-Glutamate + UDP-N-acetylmuramoyl-L-alanine → ADP + H+ + phosphate + UDP-N-acetylmuramoyl-L-alanyl-D-glutamate | cytoplasm | 6.3.2.9 | LACPOB_RS0107940 | -
UDP-N-acetylmuramoyl-L-alanyl-D-glutamyl-meso-2,6-diaminopimelate synthetase | meso-2,6-Diaminoheptanedioate + ATP + UDP-N-acetylmuramoyl-L-alanyl-D-glutamate → ADP + H+ + phosphate + UDP-N-acetylmuramoyl-L-alanyl-D-gamma-glutamyl-meso-2,6-diaminopimelate | cytoplasm | 6.3.2.13 | - | -
UDP-N-acetylmuramoyl-L-alanyl-D-glutamyl-meso-2,6-diaminopimeloyl-D-alanyl-D-alanine synthetase | D-Alanyl-D-alanine + ATP + UDP-N-acetylmuramoyl-L-alanyl-D-gamma-glutamyl-meso-2,6-diaminopimelate → ADP + H+ + phosphate + UDP-N-acetylmuramoyl-L-alanyl-D-glutamyl-meso-2,6-diaminopimeloyl-D-alanyl-D-alanine | cytoplasm | 6.3.2.15 | - | -
Undecaprenyl diphosphate synthase | Farnesyl diphosphate + 8 Isopentenyl diphosphate → 8 Diphosphate + Undecaprenyl diphosphate | cytoplasm | 2.5.1.31 | LACPOB_RS0106675 | -

Genes: LACPOB_RS0103115, LACPOB_RS0106960, LACPOB_RS0101915, LACPOB_RS0101905, LACPOB_RS0100710, LACPOB_RS0106520, LACPOB_RS0107235, LACPOB_RS0106605, LACPOB_RS0107945, LACPOB_RS0109985, LACPOB_RS0107420, LACPOB_RS0109315, LACPOB_RS0109465, LACPOB_RS0101900, LACPOB_RS11560, LACPOB_RS0101800, LACPOB_RS0107935, LACPOB_RS0107940, LACPOB_RS0110050, LACPOB_RS0109340, LACPOB_RS0110380, LACPOB_RS0106675